Glycerophospholipid metabolism in Nitrospirillum viridazoti CBAmc

Class: Membrane lipid metabolism. Proteins placed by automatic annotation (unreviewed entries).

Member: glycerol-3-phosphate dehydrogenase [NAD(P)(+)] (EC 1.1.1.94); glycerol-3-phosphate dehydrogenase (NAD(+)) (EC 1.1.1.8). Genes: gpsA (Y958_02105, A0A248JM04)
  sn-glycerol 3-phosphate + NAD(+) = dihydroxyacetone phosphate + NADH + H(+) [RHEA:11092]
  sn-glycerol 3-phosphate + NADP(+) = dihydroxyacetone phosphate + NADPH + H(+) [RHEA:11096]
